Pathway: Ubiquinone and other terpenoid-quinone biosynthesis - Methylorubrum thiocyanatum JCM 10893
KEGG pathway mthc00130
Organism: Methylorubrum thiocyanatum JCM 10893
Genes are placed on KEGG's reference pathway by orthology. The organism may not use every step.
Only part of this genome's gene assignments is listed here.
Class: Metabolism > Metabolism of cofactors and vitamins

Ubiquinone (UQ), also called coenzyme Q, and plastoquinone (PQ) are electron carriers in oxidative phosphorylation and photosynthesis, respectively. The quinoid nucleus of ubiquinone is derived from the shikimate pathway; 4-hydroxybenzoate is directly formed from chorismate in bacteria, while it can be formed from either chorismate or tyrosine in yeast. The following biosynthesis of terpenoid moiety involves reactions of prenylation, decarboxylation, and three hydroxylations alternating with three methylations. The order of these reactions are somewhat different between bacteria and yeast. Phylloquinone (vitamin K1), menaquinone (vitamin K2), and tocopherol (vitamin E) are fat-soluble vitamins. Phylloquinone is a compound present in all photosynthetic plants serving as a cofactor for photosystem I-mediated electron transport. Menaquinone is an obligatory component of the electron-transfer pathway in bacteria.

Reactions
Phylloquinone => Phylloquinol. Phylloquinone + NADH + H+ <=> Phylloquinol + NAD+ (R03816, EC 1.6.5.2). Catalysed by NAD(P)H dehydrogenase (quinone): wrbA (JCM10893A_47500).
Menaquinone => Menaquinol. Menaquinone + H+ + NADH <=> Menaquinol + NAD+ (R02964, EC 1.6.5.2). Catalysed by NAD(P)H dehydrogenase (quinone): wrbA.
